L-cysteine biosynthesis in Moelleriella libera RCEF 2490

Class: Amino-acid biosynthesis. Proteins placed by automatic annotation (unreviewed entries).

Sub-pathway: L-cysteine from L-homocysteine and L-serine
Step 1 of 2: cystathionine beta-synthase (EC 4.2.1.22). Genes: AAL_06430 (A0A167YRN8)
  L-homocysteine + L-serine = L,L-cystathionine + H2O [RHEA:10112]
